One subsystem of EMBL GEMs Saccharibacter floricola DSM 15669, a genome-scale metabolic model of Saccharibacter floricola DSM 15669: 10 reactions and 1 gene.
The model file names no subsystems; reactions are grouped by the subsystem or pathway that their identifiers have in BiGG, VMH, KEGG or MetaCyc, so a group may be only a fragment of its pathway.

- (R)-3-Hydroxydecanoyl-[acyl-carrier protein] + Coenzyme A <-> Acyl carrier protein + (R)-Hydroxydecanoyl-CoA in the cytosol. 3 Hydroxyacyl ACPCoA Transacylase, no gene assigned.
- (R)-3-Hydroxydodecanoyl-[acyl-carrier protein] + Coenzyme A <-> Acyl carrier protein + (R)-3-Hydroxydodecanoyl-CoA in the cytosol. 3 Hydroxyacyl ACPCoA Transacylase, no gene assigned.
- (R)-3-Hydroxytetradecanoyl-[acyl-carrier protein] + Coenzyme A <-> Acyl carrier protein + (R)-3-hydroxytetradecanoyl-coa in the cytosol. 3 Hydroxyacyl ACPCoA Transacylase, no gene assigned.
- (R)-3-Hydroxyhexanoyl-[acyl-carrier protein] + Coenzyme A <-> Acyl carrier protein + (R)-Hydroxyhexanoyl-CoA in the cytosol. 3 Hydroxyacyl ACPCoA Transacylase, no gene assigned.
- (R)-3-Hydroxyoctanoyl-[acyl-carrier protein] + Coenzyme A <-> Acyl carrier protein + (R)-Hydroxyoctanoyl-CoA in the cytosol. 3 Hydroxyacyl ACPCoA Transacylase, no gene assigned.
- 3-Oxooctanoyl-CoA + H+ + Nicotinamide adenine dinucleotide phosphate - reduced <-> Nicotinamide adenine dinucleotide phosphate + (R)-Hydroxyoctanoyl-CoA in the cytosol. 3R  3 Hydroxyacyl CoANADP oxidoreductase (EC 1.1.1.36), encoded by WP_018979520.1.
- 3-Oxohexanoyl-CoA + H+ + Nicotinamide adenine dinucleotide phosphate - reduced <-> Nicotinamide adenine dinucleotide phosphate + (R)-Hydroxyhexanoyl-CoA in the cytosol. 3R  3 Hydroxyacyl CoANADP oxidoreductase (EC 1.1.1.36), encoded by WP_018979520.1.
- 3-Oxotetradecanoyl-CoA + H+ + Nicotinamide adenine dinucleotide phosphate - reduced <-> Nicotinamide adenine dinucleotide phosphate + (R)-3-hydroxytetradecanoyl-coa in the cytosol. 3R  3 Hydroxyacyl CoANADP oxidoreductase (EC 1.1.1.36), encoded by WP_018979520.1.
- 3-Oxododecanoyl-CoA + H+ + Nicotinamide adenine dinucleotide phosphate - reduced <-> Nicotinamide adenine dinucleotide phosphate + (R)-3-Hydroxydodecanoyl-CoA in the cytosol. R  Hydroxyacyl CoANADP oxidoreductase, encoded by WP_018979520.1.
- 3-Oxodecanoyl-CoA + H+ + Nicotinamide adenine dinucleotide phosphate - reduced <-> Nicotinamide adenine dinucleotide phosphate + (R)-Hydroxydecanoyl-CoA in the cytosol. 3R  3 Hydroxyacyl CoANADP oxidoreductase (EC 1.1.1.36), encoded by WP_018979520.1.

Subsystem: PHAs Metabolism